NAD(+) biosynthesis in Humidesulfovibrio mexicanus

Class: Cofactor biosynthesis. Proteins placed by automatic annotation (unreviewed entries).

Sub-pathway: deamido-NAD(+) from nicotinate D-ribonucleotide
Step 1 of 1: nicotinate-nucleotide adenylyltransferase (EC 2.7.7.18). Genes: nadD (SAMN04488503_2315, A0A239AZJ7)
  nicotinate beta-D-ribonucleotide + ATP + H(+) = deamido-NAD(+) + diphosphate [RHEA:22860]

Sub-pathway: NAD(+) from deamido-NAD(+) (L-Gln route)
Step 1 of 1: NAD(+) synthase (glutamine-hydrolyzing) (EC 6.3.5.1). Genes: nadE (SAMN04488503_2724, A0A239BPS5)
  deamido-NAD(+) + L-glutamine + ATP + H2O = L-glutamate + AMP + diphosphate + NAD(+) + H(+) [RHEA:24384]

Sub-pathway: iminoaspartate from L-aspartate (oxidase route)
Step 1 of 1: L-aspartate oxidase (EC 1.4.3.16). Genes: SAMN04488503_0485 (A0A238XWA2)
  L-aspartate + O2 = iminosuccinate + H2O2 [RHEA:25876]

Not placed at a step:
Other members. Genes: SAMN04488503_0483 (A0A238XW68), SAMN04488503_0484 (A0A238XXE1)
